Photosynthesis > photophosphorylation > ATP synthase complex > membrane CF0 subcomplex > subunit b
Allium sativum, MapMan bin assignment (PLAZA 5.0)

Identifier: 1.1.9.1.2
Parent bin: Photosynthesis > photophosphorylation > ATP synthase complex > membrane CF0 subcomplex

Genes assigned to this bin (7):
- Asa7G05006
- Asa4G05326
- Asa6G02972
- Asa3G00114
- Asa0G05481
- Asa4G06520
- Asa4G05330
